AGORA2 Bifidobacterium adolescentis ERR2230153: Nucleotide interconversion
Organism: Bifidobacterium adolescentis ERR2230153
35 reactions and 18 genes.

1. Adenylate Kinase (ADK1), EC 2.7.4.3
   AMP + ATP ⇌ 2 ADP  (cytosol)
   Genes: ERR2230153.contigs.RAST.CDS.1100
   Rhea 12976; KEGG R00127; MetaNetX MNXR95450

2. adenylate kinase (Inorganic triphosphate) (ADK2), EC 2.7.4.3
   AMP + triphosphate(5-) ⇌ ADP + Diphosphate  (cytosol)
   Genes: ERR2230153.contigs.RAST.CDS.1100
   MetaNetX MNXR480

3. Adenylate Cyclase (ADNCYC), EC 4.6.1.1
   ATP → 3,5-cyclic AMP(1-) + Diphosphate  (cytosol)
   Genes: (ERR2230153.contigs.RAST.CDS.1027 or ERR2230153.contigs.RAST.CDS.1026 or ERR2230153.contigs.RAST.CDS.438) or (ERR2230153.contigs.RAST.CDS.1027 or ERR2230153.contigs.RAST.CDS.1026 or ERR2230153.contigs.RAST.CDS.438)
   Rhea 15392; KEGG R00089; MetaNetX MNXR95444

4. ADPribose Diphosphatase (ADPRDP), EC 3.6.1.13
   ADPribose + H2O → AMP + 2 H+ + alpha-D-Ribose 5-phosphate  (cytosol)
   Genes: ERR2230153.contigs.RAST.CDS.1490 or ERR2230153.contigs.RAST.CDS.211
   MetaNetX MNXR95480

5. Adenylosuccinate Synthase (ADSS), EC 6.3.4.4
   L-aspartate + GTP + IMP → N6-(1,2-Dicarboxyethyl)-AMP + GDP + 2 H+ + phosphate  (cytosol)
   Genes: ERR2230153.contigs.RAST.CDS.465
   Rhea 15756; KEGG R01135; MetaNetX MNXR95495

6. 3, 5-Bisphosphate Nucleotidase (BPNT), EC 3.1.3.7, 3.1.3.97
   H2O + adenosine 3,5-bismonophosphate(4-) → AMP + phosphate  (cytosol)
   Rhea 10043; KEGG R00188; MetaNetX MNXR96321

7. ATPcytidine 5-Phosphotransferase (CYTDK1), EC 2.7.1.213, 2.7.1.48
   ATP + Cytidine → ADP + CMP + H+  (cytosol)
   Genes: ERR2230153.contigs.RAST.CDS.1415
   Rhea 24677; KEGG R00513; MetaNetX MNXR97041

8. cytidine kinase (GTP) (CYTDK2), EC 2.7.1.213, 2.7.1.48
   Cytidine + GTP → CMP + GDP + H+  (cytosol)
   Genes: ERR2230153.contigs.RAST.CDS.1415
   Rhea 28165; KEGG R00517; MetaNetX MNXR97042

9. ITPcytidine 5-phosphotransferase (CYTDK3), EC 2.7.4.14
   Cytidine + ITP(3-) → CMP + H+ + IDP(3-)  (cytosol)
   Genes: ERR2230153.contigs.RAST.CDS.1628
   MetaNetX MNXR73711

10. Cytidylate Kinase (CMP) (CYTK1), EC 2.7.4.14, 2.7.4.25
   ATP + CMP ⇌ ADP + CDP  (cytosol)
   Genes: ERR2230153.contigs.RAST.CDS.1628
   Rhea 11603; KEGG R00512; MetaNetX MNXR97047

11. Nucleoside-Diphosphate Kinase (ATP:CDP) (NDPK3), EC 2.7.4.6
   ATP + CDP ⇌ ADP + CTP  (cytosol)
   Rhea 25240; KEGG R00570; MetaNetX MNXR101936

12. dCTP deaminase (DCTPD2), EC 3.5.4.13
   CTP + H2O + H+ → Ammonium + UTP  (cytosol)
   Genes: ERR2230153.contigs.RAST.CDS.137
   MetaNetX MNXR82167

13. CTP Synthase (NH3) (CTPS1), EC 6.3.4.2
   ATP + Ammonium + UTP → ADP + CTP + 2 H+ + phosphate  (cytosol)
   Genes: ERR2230153.contigs.RAST.CDS.1520
   Rhea 16600; KEGG R00571; MetaNetX MNXR96944

14. ribonucleoside-triphosphate reductase (CTP) (RNTR3), EC 1.17.4.2
   CTP + Reduced thioredoxin → dCTP + H2O + Oxidized thioredoxin  (cytosol)
   Genes: ERR2230153.contigs.RAST.CDS.683
   KEGG R02022; MetaNetX MNXR104076

15. dCTP deaminase (DCTPD), EC 3.5.4.13
   dCTP + H2O + H+ → dUTP + Ammonium  (cytosol)
   Genes: ERR2230153.contigs.RAST.CDS.137
   Rhea 22683; KEGG R02325; MetaNetX MNXR97201

16. UTPcytidine 5-phosphotransferase (CYTDK4), EC 2.7.1.48
   Cytidine + UTP → CMP + H+ + UDP  (cytosol)
   Genes: ERR2230153.contigs.RAST.CDS.1415
   MetaNetX MNXR73672

17. Nucleoside-Diphosphate Kinase (ATP:UDP) (NDPK2), EC 2.7.4.6
   ATP + UDP ⇌ ADP + UTP  (cytosol)
   Rhea 25101; KEGG R00156; MetaNetX MNXR101935

18. ribonucleoside-triphosphate reductase (UTP) (RNTR4), EC 1.17.4.2
   Reduced thioredoxin + UTP → dUTP + H2O + Oxidized thioredoxin  (cytosol)
   Genes: ERR2230153.contigs.RAST.CDS.683
   KEGG R02023; MetaNetX MNXR104079

19. Cytidylate Kinase (dCMP) (CYTK2), EC 2.7.4.13, 2.7.4.14, 2.7.4.25
   ATP + dCMP ⇌ ADP + dCDP  (cytosol)
   Genes: ERR2230153.contigs.RAST.CDS.1628
   Rhea 25097; KEGG R01665; MetaNetX MNXR97053

20. Deoxyguanylate Kinase (dGMP:ATP) (DGK1), EC 2.7.4.12, 2.7.4.13, 2.7.4.8
   ATP + dGMP ⇌ ADP + dGDP  (cytosol)
   Genes: ERR2230153.contigs.RAST.CDS.1311
   Rhea 12700; KEGG R02090; MetaNetX MNXR97320

21. Guanosine ribohydrolase (GNNUC), EC 3.2.2.1
   Guanosine + H2O → Guanine + D-ribose  (cytosol)
   Genes: ERR2230153.contigs.RAST.CDS.746 or ERR2230153.contigs.RAST.CDS.293
   MetaNetX MNXR69180

22. IMP Dehydrogenase (IMPD), EC 1.1.1.205
   H2O + IMP + NAD+ → H+ + NADH + Xanthosine 5-phosphate  (cytosol)
   Genes: ERR2230153.contigs.RAST.CDS.1209
   Rhea 11711; KEGG R01130; MetaNetX MNXR100830

23. GMP Synthase (GMPS2), EC 6.3.5.2
   ATP + L-glutamine + H2O + Xanthosine 5-phosphate → AMP + L-glutamate + GMP + 2 H+ + Diphosphate  (cytosol)
   Rhea 11683; KEGG R01231; MetaNetX MNXR100384

24. Guanylate Kinase (GMP:ATP) (GK1), EC 2.7.4.8
   ATP + GMP ⇌ ADP + GDP  (cytosol)
   Genes: ERR2230153.contigs.RAST.CDS.1311
   Rhea 20783; KEGG R00332; MetaNetX MNXR100144

25. guanylate kinase (GMPdATP) (GK2), EC 2.7.4.8
   dATP + GMP ⇌ dADP + GDP  (cytosol)
   Genes: ERR2230153.contigs.RAST.CDS.1311
   MetaNetX MNXR69139

26. ATP:AMP Phosphotransferase Ec:2.7.4.11 (r0345)
   ATP + dAMP(2-) ⇌ ADP + dADP  (cytosol)
   Genes: ERR2230153.contigs.RAST.CDS.1100
   MetaNetX MNXR68634

27. Inosine hydrolase (INSH), EC 3.2.2.8
   H2O + Inosine → Hypoxanthine + D-ribose  (cytosol)
   Genes: ERR2230153.contigs.RAST.CDS.746 or ERR2230153.contigs.RAST.CDS.293
   MetaNetX MNXR69281

28. Nucleoside-Diphosphate Kinase (ATP:GDP) (NDPK1), EC 2.7.4.6
   ATP + GDP ⇌ ADP + GTP  (cytosol)
   Rhea 27689; KEGG R00330; MetaNetX MNXR96119

29. ribonucleoside-triphosphate reductase (ATP) (RNTR1), EC 1.17.4.2
   ATP + Reduced thioredoxin → dATP + H2O + Oxidized thioredoxin  (cytosol)
   Genes: ERR2230153.contigs.RAST.CDS.683
   KEGG R02014; MetaNetX MNXR104070

30. ribonucleoside-triphosphate reductase (GTP) (RNTR2), EC 1.17.4.2
   GTP + Reduced thioredoxin → dGTP + H2O + Oxidized thioredoxin  (cytosol)
   Genes: ERR2230153.contigs.RAST.CDS.683
   KEGG R02020; MetaNetX MNXR104073

31. Thymidylate Synthase (TMDS), EC 2.1.1.45
   dUMP + 5,10-Methylenetetrahydrofolate → 7,8-Dihydrofolate + dTMP  (cytosol)
   Genes: ERR2230153.contigs.RAST.CDS.1146
   KEGG R02101; MetaNetX MNXR104889

32. DTMP Kinase (DTMPK), EC 2.7.4.12, 2.7.4.13, 2.7.4.9
   ATP + dTMP → ADP + dTDP  (cytosol)
   Genes: ERR2230153.contigs.RAST.CDS.603
   Rhea 13520; KEGG R02094; MetaNetX MNXR97804

33. Nucleoside-Diphosphate Kinase (ATP:dTDP) (NDPK4), EC 2.7.4.6
   ATP + dTDP ⇌ ADP + dTTP  (cytosol)
   Rhea 27685; KEGG R02093; MetaNetX MNXR101937

34. UMP Kinase (UMPK), EC 2.7.4.14, 2.7.4.22, 2.7.4.4
   ATP + UMP ⇌ ADP + UDP  (cytosol)
   KEGG R00158; MetaNetX MNXR105118

35. Xanthosine hydrolase (XTSNH), EC 3.2.2.8
   H2O + xanthosine → D-ribose + Xanthine  (cytosol)
   Genes: ERR2230153.contigs.RAST.CDS.293 or ERR2230153.contigs.RAST.CDS.746
   MetaNetX MNXR70077